# Protein modification > dephosphorylation > serine/threonine protein phosphatase superfamily > PPP Fe-Zn-dependent phosphatase families

Organism: Cyanidioschyzon merolae
Source: MapMan bin assignment (Mercator4 X4, Ensembl Plants 39)

Protein modification > dephosphorylation > serine/threonine protein phosphatase superfamily > PPP Fe-Zn-dependent phosphatase families > PP1 phosphatase (1):
- CYME_CME079C (serine/threonine protein phosphatase PP1 catalytic subunit)

Protein modification > dephosphorylation > serine/threonine protein phosphatase superfamily > PPP Fe-Zn-dependent phosphatase families > PP2A phosphatase complexes (5):
CYME_CMS430C, CYME_CML332C, CYME_CMD050C, CYME_CMO155C, CYME_CMF150C

Protein modification > dephosphorylation > serine/threonine protein phosphatase superfamily > PPP Fe-Zn-dependent phosphatase families > PP5 phosphatase (1):
- CYME_CMP075C (protein phosphatase 5)

Protein modification > dephosphorylation > serine/threonine protein phosphatase superfamily > PPP Fe-Zn-dependent phosphatase families > PP6 phosphatase (1):
CYME_CMD083C

Protein modification > dephosphorylation > serine/threonine protein phosphatase superfamily > PPP Fe-Zn-dependent phosphatase families > SLP phosphatase (1):
- CYME_CMJ015C (hypothetical protein)

Identifier: 18.10.1.1
Parent bin: Protein modification > dephosphorylation > serine/threonine protein phosphatase superfamily
Child terms with annotated genes: Protein modification > dephosphorylation > serine/threonine protein phosphatase superfamily > PPP Fe-Zn-dependent phosphatase families > PP1 phosphatase (1); Protein modification > dephosphorylation > serine/threonine protein phosphatase superfamily > PPP Fe-Zn-dependent phosphatase families > PP2A phosphatase complexes (5); Protein modification > dephosphorylation > serine/threonine protein phosphatase superfamily > PPP Fe-Zn-dependent phosphatase families > PP5 phosphatase (1); Protein modification > dephosphorylation > serine/threonine protein phosphatase superfamily > PPP Fe-Zn-dependent phosphatase families > PP6 phosphatase (1); Protein modification > dephosphorylation > serine/threonine protein phosphatase superfamily > PPP Fe-Zn-dependent phosphatase families > SLP phosphatase (1)
